# Coenzyme metabolism > molybdenum cofactor biosynthesis > molybdenum ion insertion > bifunctional molybdopterin adenylyltransferase and molybdenumtransferase (CNX1)

Organism: Eucalyptus grandis
Source: MapMan bin assignment (PLAZA 5.0)

Genes assigned to this bin (1):
- LOC104421393 (molybdopterin biosynthesis protein CNX1)

Identifier: 7.1.3.1
Parent bin: Coenzyme metabolism > molybdenum cofactor biosynthesis > molybdenum ion insertion
